Novobiocin biosynthesis - Synechocystis sp. PCC 6803
KEGG pathway syn00401
Organism: Synechocystis sp. PCC 6803 (Prokaryotes > Bacteria > Cyanobacteriota > Synechocystis)
Genes are placed on KEGG's reference pathway by orthology. The organism may not use every step.
Class: Metabolism > Biosynthesis of other secondary metabolites

Reactions:
L-Tyrosine <=> 3-(4-Hydroxyphenyl)pyruvate. L-Tyrosine + 2-Oxoglutarate <=> 3-(4-Hydroxyphenyl)pyruvate + L-Glutamate (R00734, EC 2.6.1.1, 2.6.1.9). Catalysed by aspartate aminotransferase: aspC (sll0402); histidinol-phosphate aminotransferase: hisC (sll1958).
